# Solute transport > primary active transport > V-type ATPase complex > peripheral V1 subcomplex > subunit F

Organism: Miscanthus sinensis
Source: MapMan bin assignment (PLAZA 5.0)

Genes assigned to this bin (3):
- Misin03G352400
- Misin07G553000
- MisinT170900

Identifier: 24.1.1.2.6
Parent bin: Solute transport > primary active transport > V-type ATPase complex > peripheral V1 subcomplex
